Organism: Niallia alba. Proteins placed by automatic annotation (unreviewed entries).

Sub-pathway: FMN from riboflavin (ATP route)
Step 1 of 1: riboflavin kinase (EC 2.7.1.26); FAD synthase (EC 2.7.7.2). Genes: ribF (HHU08_10305, A0A7Y0K7U8)
  riboflavin + ATP = FMN + ADP + H(+) [RHEA:14357]
  FMN + ATP + H(+) = FAD + diphosphate [RHEA:17237]

Pathway: FMN biosynthesis (cofactor biosynthesis) in Niallia alba.
